Pathway: Amoebiasis - Sorex fumeus (smoky shrew)
KEGG pathway sfum05146
Organism: Sorex fumeus (smoky shrew) (Eukaryotes > Animals > Mammals > Eulipotyphla)
Derived from the reference map by orthology, which does not show that the pathway is active here.
Class: Human Diseases > Infectious disease: parasitic

Interactions and regulation (reference wiring, genes placed by orthology)
- HSPB1 indirectly inhibits NFKB1/RELA.
- GNA11 group (GNA11, GNA14, GNA15, 130027969 [GNAQ]) indirectly activates PLCB1 group (PLCB1, PLCB4, PLCB3, PLCB2).
- PLCB1 group activates PRKCA/PRKCB/PRKCG via Diacylglycerol.
- GNAL/130017394 [GNAS]/130017428 [GNAS] indirectly activates 130017598 [ADCY1].
- IL1B activates IL1R1/IL1R2.
- IL1R1/IL1R2 indirectly activates NFKB1/RELA.
- The complex of CD14 + TLR2/TLR4 indirectly activates NFKB1/RELA.
- ITGB2/130045011 [ITGAM] activates PIK3R1 group (PIK3R1, PIK3R2, PIK3R3, PIK3CA, PIK3CD, PIK3CB).
- PIK3R1 group indirectly activates Hydrogen peroxide.
- PRDX1 inhibits Hydrogen peroxide.
- 130017757 [SERPINB] inhibits 130041646 [CTSG].

Genes
- PIK3CA (130020125): (RefSeq) phosphatidylinositol 4,5-bisphosphate 3-kinase catalytic subunit alpha isoform [K00922; EC 2.7.1.153]
- PIK3CD (130020360): (RefSeq) phosphatidylinositol 4,5-bisphosphate 3-kinase catalytic subunit delta isoform isoform X1 [K00922; EC 2.7.1.153]
- PIK3CB (130030750): (RefSeq) phosphatidylinositol 4,5-bisphosphate 3-kinase catalytic subunit beta isoform [K00922; EC 2.7.1.153]
- 130041646: cathepsin G [K01319; EC 3.4.21.20]
- ARG1 (130034669): (RefSeq) arginase-1 [K01476; EC 3.5.3.1]
- ARG2 (130041421): (RefSeq) arginase-2, mitochondrial isoform X1 [K01476; EC 3.5.3.1]
- CASP3 (130023746): (RefSeq) caspase-3 [K02187; EC 3.4.22.56]
- NFKB1 (130023569): nuclear factor NF-kappa-B p105 subunit [K02580]
- PIK3R1 (130021713): (RefSeq) phosphatidylinositol 3-kinase regulatory subunit alpha isoform X1 [K02649]
- PIK3R2 (130028969): (RefSeq) phosphatidylinositol 3-kinase regulatory subunit beta [K02649]
- PIK3R3 (130039072): (RefSeq) phosphatidylinositol 3-kinase regulatory subunit gamma [K02649]
- PRKCA (130035553): (RefSeq) protein kinase C alpha type [K02677; EC 2.7.11.13]
- TNF (130035954): tumor necrosis factor superfamily, member 2 [K03156]
- C8A (130030967): complement component 8 subunit alpha [K03997]
- C8B (130030966): complement component 8 subunit beta [K03998]
- C8G (130040892): complement component 8 subunit gamma [K03999]
- C9 (130021432): complement component 9 [K04000]
- PRKACA (130028691): cAMP-dependent protein kinase catalytic subunit alpha [K04345; EC 2.7.11.11]
- PRKACB (130032069): cAMP-dependent protein kinase catalytic subunit beta isoform X1 [K04345; EC 2.7.11.11]
- IL1R1 (130035563): interleukin 1 receptor type I [K04386]
- IL1R2 (130035789): interleukin 1 receptor type II [K04387]
- CD14 (130032918): monocyte differentiation antigen CD14 [K04391]
- HSPB1 (130017527): heat shock protein beta-1 [K04455]
- IL1B (130036776): interleukin 1 beta [K04519]
- 130017394: guanine nucleotide-binding protein G(s) subunit alpha isoform X1 [K04632]
- 130017428: neuroendocrine secretory protein 55-like [K04632]
- GNAL (130045161): (RefSeq) guanine nucleotide-binding protein G(olf) subunit alpha isoform X1 [K04633]
- 130027969: guanine nucleotide-binding protein G(q) subunit alpha [K04634]
- GNA11 (130022142): (RefSeq) guanine nucleotide-binding protein subunit alpha-11 [K04635]
- GNA14 (130028048): (RefSeq) guanine nucleotide-binding protein subunit alpha-14 [K04636]
- GNA15 (130022357): (RefSeq) guanine nucleotide-binding protein subunit alpha-15 [K04637]
- IFNG (130038886): interferon gamma [K04687]
- RELA (130040016): transcription factor p65 [K04735]
- IL6 (130027422): interleukin 6 [K05405]
- IL12A (130023729): interleukin 12A [K05406]
- IL12B (130017295): interleukin 12B [K05425]
- CSF2 (130033060): granulocyte-macrophage colony-stimulating factor [K05427]
- IL10 (130028393): interleukin 10 [K05443]
- 130020753: C-X-C motif chemokine 2-like isoform X1 [K05505]
- 130019016: laminin, gamma 1 [K05635]
- LAMB1 (130027340): laminin, beta 1 [K05636]
- LAMA2 (130034465): laminin, alpha 1/2 [K05637]
- LAMA1 (130045503): laminin, alpha 1/2 [K05637]
- ACTN1 (130042024): (RefSeq) alpha-actinin-1 isoform X1 [K05699]
- ACTN4 (130043766): (RefSeq) alpha-actinin-4 isoform X1 [K05699]
- VCL (130022696): vinculin [K05700]
- FN1 (130020917): (RefSeq) fibronectin isoform X1 [K05717]
- PTK2 (130020311): (RefSeq) focal adhesion kinase 1 isoform X1 [K05725; EC 2.7.10.2]
- PLCB1 (130030026): (RefSeq) 1-phosphatidylinositol 4,5-bisphosphate phosphodiesterase beta-1 isoform X1 [K05858; EC 3.1.4.11]
- PLCB4 (130030099): (RefSeq) 1-phosphatidylinositol 4,5-bisphosphate phosphodiesterase beta-4 isoform X1 [K05858; EC 3.1.4.11]
- PLCB3 (130039789): (RefSeq) 1-phosphatidylinositol 4,5-bisphosphate phosphodiesterase beta-3 [K05858; EC 3.1.4.11]
- PLCB2 (130041441): (RefSeq) 1-phosphatidylinositol 4,5-bisphosphate phosphodiesterase beta-2 [K05858; EC 3.1.4.11]
- COL1A2 (130027557): collagen type I alpha [K06236]
- COL1A1 (130035198): collagen type I alpha [K06236]
- COL4A2 (130019107): collagen type IV alpha [K06237]
- COL4A1 (130019108): collagen type IV alpha [K06237]
- COL4A4 (130030154): collagen type IV alpha [K06237]
- COL4A3 (130030162): collagen type IV alpha [K06237]
- 130034130: collagen type IV alpha [K06237]
- COL4A5 (130034168): collagen type IV alpha [K06237]
- LAMA5 (130017384): laminin, alpha 3/5 [K06240]
- LAMA3 (130045513): laminin, alpha 3/5 [K06240]
- LAMA4 (130033359): laminin, alpha 4 [K06241]
- LAMB2 (130037590): laminin, beta 2 [K06243]
- 130037764: laminin, beta 2 [K06243]
- LAMB3 (130034248): laminin, beta 3 [K06244]
- LAMB4 (130027699): laminin, beta 4 [K06245]
- LAMC2 (130017308): laminin, gamma 2 [K06246]
- LAMC3 (130018046): laminin, gamma 3 [K06247]
- 130045011: integrin alpha-M-like [K06461]
- ITGB2 (130028632): (RefSeq) integrin beta-2 [K06464]
- RAB5A (130037585): (RefSeq) ras-related protein Rab-5A [K07887]
- RAB5B (130029163): (RefSeq) ras-related protein Rab-5B [K07888]
- RAB5C (130035410): (RefSeq) ras-related protein Rab-5C [K07889]
- RAB7A (130037492): (RefSeq) ras-related protein Rab-7a [K07897; EC 3.6.5.2]
- RAB7B (130028422): (RefSeq) ras-related protein Rab-7b [K07898]
- 130017598: adenylate cyclase type 1 [K08041; EC 4.6.1.1]
- CXCL8 (130020787): interleukin 8 [K10030]
- TLR2 (130028330): (RefSeq) toll-like receptor 2 [K10159]
- TLR4 (130045790): (RefSeq) toll-like receptor 4 [K10160]
- MUC2 (130039890): (RefSeq) mucin-2 [K10955]
- NOS2 (130035025): (RefSeq) nitric oxide synthase, inducible [K13241; EC 1.14.13.39]
- PRDX1 (130039088): (RefSeq) peroxiredoxin-1 [K13279; EC 1.11.1.24]
- TGFB1 (130044165): transforming growth factor beta-1 [K13375]
- TGFB2 (130020092): transforming growth factor beta-2 [K13376]
- TGFB3 (130041460): transforming growth factor beta-3 [K13377]
- 130017757: serpin B9-like [K13963]
- PRKCB (130045897): (RefSeq) protein kinase C beta type isoform X1 [K19662; EC 2.7.11.13]
- PRKCG (130043464): (RefSeq) protein kinase C gamma type [K19663; EC 2.7.11.13]
- COL3A1 (130021100): collagen type III alpha [K19720]
